# Protein modification > phosphorylation > TKL protein kinase superfamily > protein kinase (LRR-IV)

Organism: Triticum dicoccoides
Source: MapMan bin assignment (PLAZA 5.0)

Genes assigned to this bin (5):
- LOC119268246 (protein NSP-INTERACTING KINASE 3-like)
- TRIDC4AG061740
- TRIDC7BG035470
- TRIDC7AG044160
- LOC119276144 (protein NSP-INTERACTING KINASE 3-like)

Identifier: 18.4.1.4
Parent bin: Protein modification > phosphorylation > TKL protein kinase superfamily
